A KEGG organism pathway
Organism: Spiractinospora alimapuensis (Prokaryotes > Bacteria > Actinomycetota > Spiractinospora)
The steps and any description are KEGG's general ones. This genome's genes are matched to them by orthology.

## Reaction sequence 1
1. Chorismate => Anthranilate. Chorismate + Ammonia <=> Anthranilate + Pyruvate + H2O (R00985, EC 4.1.3.27). Catalysed by anthranilate synthase: J4H86_03975. Alternatively: Chorismate + L-Glutamine <=> Anthranilate + Pyruvate + L-Glutamate (R00986, EC 4.1.3.27). Catalysed by anthranilate synthase: J4H86_03975.
2. Anthranilate <=> N-(5-Phospho-D-ribosyl)anthranilate. N-(5-Phospho-D-ribosyl)anthranilate + Diphosphate <=> Anthranilate + 5-Phospho-alpha-D-ribose 1-diphosphate (R01073, EC 2.4.2.18). Catalysed by anthranilate phosphoribosyltransferase: trpD (J4H86_05500).
3. N-(5-Phospho-D-ribosyl)anthranilate <=> 1-(2-Carboxyphenylamino)-1-deoxy-D-ribulose 5-phosphate (R03509, EC 5.3.1.24). Catalysed by phosphoribosyl isomerase A: priA (J4H86_04735).
4. 1-(2-Carboxyphenylamino)-1-deoxy-D-ribulose 5-phosphate <=> Indoleglycerol phosphate. 1-(2-Carboxyphenylamino)-1-deoxy-D-ribulose 5-phosphate <=> Indoleglycerol phosphate + CO2 + H2O (R03508, EC 4.1.1.48). Catalysed by indole-3-glycerol phosphate synthase: trpC (J4H86_04665).
5. Indoleglycerol phosphate <=> L-Tryptophan. L-Serine + Indoleglycerol phosphate <=> L-Tryptophan + D-Glyceraldehyde 3-phosphate + H2O (R02722, EC 4.2.1.20). Catalysed by tryptophan synthase alpha chain: J4H86_04655; tryptophan synthase beta chain: trpB (J4H86_04660).

## Reaction sequence 2 (genes listed for only part of it)
1. Phosphoenolpyruvate + D-Erythrose 4-phosphate => 2-Dehydro-3-deoxy-D-arabino-heptonate 7-phosphate. Phosphoenolpyruvate + D-Erythrose 4-phosphate + H2O <=> 2-Dehydro-3-deoxy-D-arabino-heptonate 7-phosphate + Orthophosphate (R01826, EC 2.5.1.54). Catalysed by 3-deoxy-7-phosphoheptulonate synthase: J4H86_10815; 3-deoxy-7-phosphoheptulonate synthase: aroF (J4H86_05425).
2. 2-Dehydro-3-deoxy-D-arabino-heptonate 7-phosphate => 3-Dehydroquinate. 2-Dehydro-3-deoxy-D-arabino-heptonate 7-phosphate <=> 3-Dehydroquinate + Orthophosphate (R03083, EC 4.2.3.4). Catalysed by 3-dehydroquinate synthase: aroB (J4H86_04995).
3. 3-Dehydroquinate <=> 3-Dehydroshikimate. 3-Dehydroquinate <=> 3-Dehydroshikimate + H2O (R03084, EC 4.2.1.10). Catalysed by 3-dehydroquinate dehydratase II: aroQ (J4H86_01435).
4. 3-Dehydroshikimate <=> Shikimate. Reaction R02413. No gene is listed for this step.
5. Shikimate => Shikimate 3-phosphate. ATP + Shikimate <=> ADP + Shikimate 3-phosphate (R02412, EC 2.7.1.71). Catalysed by shikimate kinase: J4H86_05000.
6. Shikimate 3-phosphate <=> 5-O-(1-Carboxyvinyl)-3-phosphoshikimate. Phosphoenolpyruvate + Shikimate 3-phosphate <=> Orthophosphate + 5-O-(1-Carboxyvinyl)-3-phosphoshikimate (R03460, EC 2.5.1.19). Catalysed by 3-phosphoshikimate 1-carboxyvinyltransferase: aroA (J4H86_10765).
7. 5-O-(1-Carboxyvinyl)-3-phosphoshikimate => Chorismate. 5-O-(1-Carboxyvinyl)-3-phosphoshikimate <=> Chorismate + Orthophosphate (R01714, EC 4.2.3.5). Catalysed by chorismate synthase: aroC (J4H86_05005).

## Reaction sequence 3
1. Chorismate <=> Prephenate (R01715, EC 5.4.99.5). Catalysed by chorismate mutase: aroH (J4H86_04460).
2. Prephenate => Phenylpyruvate. Prephenate <=> Phenylpyruvate + H2O + CO2 (R01373, EC 4.2.1.51). Catalysed by prephenate dehydratase: pheA (J4H86_16115).
3. Phenylpyruvate <=> L-Phenylalanine. L-Phenylalanine + 2-Oxoglutarate <=> Phenylpyruvate + L-Glutamate (R00694, EC 2.6.1.1, 2.6.1.9). Catalysed by aspartate aminotransferase: J4H86_09720, J4H86_19555; histidinol-phosphate aminotransferase: J4H86_04760, hisC (J4H86_16820), J4H86_24620.

## Reaction sequence 4
1. Chorismate <=> Prephenate. Reaction R01715 (aroH), as in step 1 of reaction sequence 3.
2. Prephenate <=> 3-(4-Hydroxyphenyl)pyruvate. Prephenate + NAD+ <=> 3-(4-Hydroxyphenyl)pyruvate + CO2 + NADH + H+ (R01728, EC 1.3.1.12). Catalysed by prephenate dehydrogenase: J4H86_04455.
3. 3-(4-Hydroxyphenyl)pyruvate <=> L-Tyrosine. L-Tyrosine + 2-Oxoglutarate <=> 3-(4-Hydroxyphenyl)pyruvate + L-Glutamate (R00734, EC 2.6.1.1, 2.6.1.9). Catalysed by aspartate aminotransferase: J4H86_09720, J4H86_19555; histidinol-phosphate aminotransferase: J4H86_04760, hisC, J4H86_24620.

## Further reactions
* L-Arogenate => L-Phenylalanine. L-Arogenate <=> L-Phenylalanine + H2O + CO2 (R00691, EC 4.2.1.51). Catalysed by prephenate dehydratase: pheA.
* 3-Dehydroshikimate => 3,4-Dihydroxybenzoate. 3-Dehydroshikimate <=> 3,4-Dihydroxybenzoate + H2O (R01627, EC 4.2.1.118). Catalysed by 3-dehydroshikimate dehydratase: J4H86_00350.
* Shikimate <=> 3-Dehydroshikimate. Shikimate + NAD+ <=> 3-Dehydroshikimate + NADH + H+ (R06847, EC 1.1.1.24). Catalysed by quinate/shikimate dehydrogenase (NAD+): J4H86_00355.
* Indoleglycerol phosphate <=> Indole. Indoleglycerol phosphate <=> Indole + D-Glyceraldehyde 3-phosphate (R02340, EC 4.2.1.20). Catalysed by tryptophan synthase alpha chain: J4H86_04655; tryptophan synthase beta chain: trpB.
* Indole => L-Tryptophan. L-Serine + Indole <=> L-Tryptophan + H2O (R00674, EC 4.2.1.20). Catalysed by tryptophan synthase alpha chain: J4H86_04655; tryptophan synthase beta chain: trpB.
* Quinate <=> 3-Dehydroquinate. Quinate + NAD+ <=> 3-Dehydroquinate + NADH + H+ (R01872, EC 1.1.1.24). Catalysed by quinate/shikimate dehydrogenase (NAD+): J4H86_00355.

Name of this pathway: Phenylalanine, tyrosine and tryptophan biosynthesis - Spiractinospora alimapuensis
KEGG pathway saiu00400
Class: Metabolism > Amino acid metabolism

## Modules complete in this genome
* Tryptophan biosynthesis, chorismate => tryptophan (M00023)
